Organism: Oryza sativa Japonica Group

Ligands in cell-cell communication lists:
Os02g0740700: listed by PlantPhoneDB; from orthologs
Q67VB1: listed by PlantPhoneDB; from orthologs

Receptor: Q9LDG0